DUMP biosynthesis in Winmispira thermophila DSM 6578

Class: Pyrimidine metabolism. Proteins placed by automatic annotation (unreviewed entries).

Sub-pathway: dUMP from dCTP
Step 1 of 1: dCTP deaminase (dUMP-forming) (EC 3.5.4.30). Genes: dcd (Spith_2180, G0GFN6)
  dCTP + 2 H2O = dUMP + NH4(+) + diphosphate [RHEA:19205]
